Gluconeogenesis in Candidatus Izimaplasma bacterium HR1

Genome GCA_000755705.1 (Mycoplasmota); 3 of 6 orthologous groups present.

- PpsA, Phosphoenolpyruvate synthase/pyruvate phosphate dikinase (COG0574; EC 2.7.9.1;EC 2.7.9.2): KQ51_00282 (AIO18184.1, 857 aa), KQ51_00932 (AIO18812.1, 871 aa)
- PckA, Phosphoenolpyruvate carboxykinase, ATP-dependent (COG1866; EC 4.1.1.49): KQ51_01042 (AIO18921.1, 541 aa)
- FbpC, Fructose-1,6-bisphosphatase (COG3855; EC 3.1.3.11): KQ51_01717 (AIO19591.1, 651 aa)
Not found in this genome: PckG (COG1274), Fbp (COG0158), SuhB (COG0483)
